L-arginine biosynthesis in Sinorhizobium mexicanum

Class: Amino-acid biosynthesis. Proteins placed by automatic annotation (unreviewed entries).

Sub-pathway: N(2)-acetyl-L-ornithine from L-glutamate
Step 1 of 4: amino-acid N-acetyltransferase (EC 2.3.1.1); glutamate N-acetyltransferase (EC 2.3.1.35). Genes: argJ (FKV68_16945, A0A859QR79)
  L-glutamate + acetyl-CoA = N-acetyl-L-glutamate + CoA + H(+) [RHEA:24292]
  N(2)-acetyl-L-ornithine + L-glutamate = N-acetyl-L-glutamate + L-ornithine [RHEA:15349]
Step 2 of 4: acetylglutamate kinase (EC 2.7.2.8). Genes: argB (FKV68_02625, A0A859QDK5)
  N-acetyl-L-glutamate + ATP = N-acetyl-L-glutamyl 5-phosphate + ADP [RHEA:14629]
Step 3 of 4: N-acetyl-gamma-glutamyl-phosphate reductase (EC 1.2.1.38). Genes: argC (FKV68_06650, A0A859QE85)
  N-acetyl-L-glutamate 5-semialdehyde + phosphate + NADP(+) = N-acetyl-L-glutamyl 5-phosphate + NADPH + H(+) [RHEA:21588]
Step 4 of 4: acetylornithine transaminase (EC 2.6.1.11). Genes: argD (FKV68_03005, A0A859QC93)
  N(2)-acetyl-L-ornithine + 2-oxoglutarate = N-acetyl-L-glutamate 5-semialdehyde + L-glutamate [RHEA:18049]

Sub-pathway: carbamoyl phosphate from bicarbonate
Step 1 of 1: carbamoyl-phosphate synthase (glutamine-hydrolyzing) (EC 6.3.5.5). Genes: carA (FKV68_14985, A0A859QT39)
  hydrogencarbonate + L-glutamine + 2 ATP + H2O = carbamoyl phosphate + L-glutamate + 2 ADP + phosphate + 2 H(+) [RHEA:18633]
  L-glutamine + H2O = L-glutamate + NH4(+) [RHEA:15889]
Step 1 of 1: carbamoyl-phosphate synthase (glutamine-hydrolyzing) (EC 6.3.5.5); carbamoyl-phosphate synthase (ammonia) (EC 6.3.4.16). Genes: carB (FKV68_09905, A0A859QWN6)
  hydrogencarbonate + L-glutamine + 2 ATP + H2O = carbamoyl phosphate + L-glutamate + 2 ADP + phosphate + 2 H(+) [RHEA:18633]
  hydrogencarbonate + NH4(+) + 2 ATP = carbamoyl phosphate + 2 ADP + phosphate + 2 H(+) [RHEA:18029]

Sub-pathway: L-arginine from L-ornithine and carbamoyl phosphate
Step 2 of 3: argininosuccinate synthase (EC 6.3.4.5). Genes: argG (FKV68_20055, A0A859R1P8)
  L-citrulline + L-aspartate + ATP = 2-(N(omega)-L-arginino)succinate + AMP + diphosphate + H(+) [RHEA:10932]
Step 3 of 3: argininosuccinate lyase (EC 4.3.2.1). Genes: argH (FKV68_17045, A0A859QD77)
  2-(N(omega)-L-arginino)succinate = fumarate + L-arginine [RHEA:24020]
